A KEGG organism pathway
Organism: Prescottella soli (Prokaryotes > Bacteria > Actinomycetota > Prescottella)
The steps and any description are KEGG's general ones. This genome's genes are matched to them by orthology.
Only part of this genome's gene assignments is listed here.

Reactions
* Dhurrin => (S)-4-Hydroxymandelonitrile. Dhurrin + H2O <=> (S)-4-Hydroxymandelonitrile + beta-D-Glucose (R10035, EC 3.2.1.21). Catalysed by beta-glucosidase: ABI214_00700.
* Glycine <=> L-Serine. 5,10-Methylenetetrahydrofolate + Glycine + H2O <=> Tetrahydrofolate + L-Serine (R00945, EC 2.1.2.1). Catalysed by glycine hydroxymethyltransferase: glyA (ABI214_06665).
* Prunasin => Mandelonitrile. Prunasin + H2O <=> Mandelonitrile + D-Glucose (R02558, EC 3.2.1.21). Catalysed by beta-glucosidase: ABI214_00700.
* Amygdalin => Prunasin. Prunasin + D-Glucose <=> Amygdalin + H2O (R02985, EC 3.2.1.21). Catalysed by beta-glucosidase: ABI214_00700.
* Lotaustralin => (2R)-2-Hydroxy-2-methylbutanenitrile. Lotaustralin + H2O <=> (2R)-2-Hydroxy-2-methylbutanenitrile + beta-D-Glucose (R10039, EC 3.2.1.21). Catalysed by beta-glucosidase: ABI214_00700.
* Linamarin => Acetone cyanohydrin. Linamarin + H2O <=> Acetone cyanohydrin + beta-D-Glucose (R10040, EC 3.2.1.21). Catalysed by beta-glucosidase: ABI214_00700.

Name of this pathway: Cyanoamino acid metabolism - Prescottella soli
KEGG pathway psow00460
Class: Metabolism > Metabolism of other amino acids
